Organism: Moritella viscosa, genome GCA_000953735.1 (Gammaproteobacteria); 13 of 14 orthologous groups of one pathway present.

- GlnS, Glutamyl-tRNA synthetase (COG0008; EC 6.1.1.17): MVIS_1225 (CED59220.1, 470 aa), MVIS_3070 (CED60987.1, 548 aa), MVIS_3588 (CED61493.1, 292 aa)
- HemA, Glutamyl-tRNA reductase (COG0373; EC 1.2.1.70): MVIS_3879 (CED61772.1, 416 aa)
- HemL, Glutamate-1-semialdehyde aminotransferase (COG0001; EC 5.4.3.8): MVIS_3549 (CED61454.1, 427 aa)
- HemB, Delta-aminolevulinic acid dehydratase (porphobilinogen synthase) (COG0113; EC 4.2.1.24): MVIS_0034 (CED58076.1, 338 aa)
- HemC, Porphobilinogen deaminase (COG0181; EC 2.5.1.61): MVIS_0044 (CED58086.1, 312 aa)
- HemD, Uroporphyrinogen-III synthase (COG1587; EC 4.2.1.75): MVIS_0043 (CED58085.1, 255 aa)
- HemE, Uroporphyrinogen-III decarboxylase (COG0407; EC 4.1.1.37): MVIS_3928 (CED61817.1, 354 aa)
- HemF, Coproporphyrinogen III oxidase, oxygen-dependent (COG0408; EC 1.3.3.3): MVIS_3478 (CED61384.1, 300 aa)
- HemN, Coproporphyrinogen III oxidase, SAM-dependent (COG0635; EC 1.3.98.3): MVIS_0088 (CED58126.1, 457 aa), MVIS_2107 (CED60067.1, 440 aa), MVIS_4102 (CED61980.1, 395 aa)
- FldA, Protoporphyrinogen IX dehydrogenase (menaquionone) (COG0716; EC 1.3.5.3): MVIS_0404 (CED58435.1, 173 aa), MVIS_3067 (CED60984.1, 175 aa), MVIS_4436 (CED62313.1, 149 aa)
- HemY, Protoporphyrinogen IX oxidase (COG1232; EC 1.3.3.4): MVIS_2558 (CED60496.1, 480 aa)
- HemH, Protoheme ferro-lyase (ferrochelatase) (COG0276; EC 4.99.1.1): MVIS_1608 (CED59592.1, 323 aa)
- CysG2, Siroheme synthase (precorrin-2 oxidase/ferrochelatase domain) (COG1648; EC 1.3.1.76): MVIS_3945 (CED61834.1, 331 aa)
Not found in this genome: HemJ (COG1981)

Pathway or system: Heme biosynthesis.
